Organism: Linderina pennispora. Proteins placed by automatic annotation (unreviewed entries).

Other members. Genes: DL89DRAFT_266634 (A0A1Y1WDW9)

Pathway: DNA replication (genetic information processing) in Linderina pennispora.
